Organism: Chara braunii
Source: MapMan bin assignment (PLAZA 5.0)

Cofactor (1):
CBR_g52286

Cofactor (1):
CBR_g30186

Cofactor (1):
CBR_g8978

Cofactor (1):
CBR_g24365

Cofactor (1):
CBR_g2823

MapMan bin: Cytoskeleton organisation > actin and tubulin folding > post-CCT Tubulin folding pathway > TFC tubulin folding cofactors
Identifier: 20.3.3.1
Parent bin: Cytoskeleton organisation > actin and tubulin folding > post-CCT Tubulin folding pathway
Child terms with annotated genes: Cytoskeleton organisation > actin and tubulin folding > post-CCT Tubulin folding pathway > TFC tubulin folding cofactors > cofactor (TFC-A) (1); Cytoskeleton organisation > actin and tubulin folding > post-CCT Tubulin folding pathway > TFC tubulin folding cofactors > cofactor (TFC-B) (1); Cytoskeleton organisation > actin and tubulin folding > post-CCT Tubulin folding pathway > TFC tubulin folding cofactors > cofactor (TFC-C) (1); Cytoskeleton organisation > actin and tubulin folding > post-CCT Tubulin folding pathway > TFC tubulin folding cofactors > cofactor (TFC-D) (1); Cytoskeleton organisation > actin and tubulin folding > post-CCT Tubulin folding pathway > TFC tubulin folding cofactors > cofactor (TFC-E) (1)
